L-isoleucine degradation I in Ectocarpus crouaniorum
Subsystem of 16bestgem Ectocarpus crouaniorum 2c MALE, a genome-scale metabolic model of Ectocarpus crouaniorum. It holds 5 reactions and 16 genes.

1. (2S,3S)-3-hydroxy-2-methylbutanoyl-CoA:NAD+ oxidoreductase
   NAD+ + (2S,3S)-3-hydroxy-2-methylbutanoyl-CoA <=> H+ + NADH + 2-methylacetoacetyl-CoA  (cytosol)
   Genes: E_crouaniorum_2c_M_contig24_7413_1

2. acetyl-CoA C-acyltransferase
   2-methylacetoacetyl-CoA + CoA <=> propanoyl-CoA + acetyl-CoA  (cytosol)
   Genes: (E_crouaniorum_2c_M_contig25_7518_1) or (E_crouaniorum_2c_M_contig22_6655_1) or (E_crouaniorum_2c_M_contig35_10744_1) or (E_crouaniorum_2c_M_contig6_15297_1) or (E_crouaniorum_2c_M_contig37_11113_1) or (E_crouaniorum_2c_M_contig45_13059_1)

3. L-Isoleucine:2-oxoglutarate aminotransferase
   L-isoleucine + 2-oxoglutarate <=> L-glutamate + (3S)-3-methyl-2-oxopentanoate  (cytosol)
   Genes: (E_crouaniorum_2c_M_contig1_549_1) or (E_crouaniorum_2c_M_contig1_555_1) or (E_crouaniorum_2c_M_contig1_550_1) or (E_crouaniorum_2c_M_contig12_2087_1) or (E_crouaniorum_2c_M_contig1_550_1 and E_crouaniorum_2c_M_contig1_555_1)

4. (S)-3-methyl-2-oxopentanoate dehydrogenase (acylating)
   (3S)-3-methyl-2-oxopentanoate + NAD+ + CoA <=> (2S)-2-methylbutanoyl-CoA + NADH + CO2  (cytosol)
   Genes: (E_crouaniorum_2c_M_contig67_16073_1) or (E_crouaniorum_2c_M_contig67_16074_1) or (E_crouaniorum_2c_M_contig4_11598_1)

5. 2-methyl branched chain acyl-CoA dehydrogenase
   (2S)-2-methylbutanoyl-CoA + an oxidized electron-transfer flavoprotein + H+ <=> (E)-2-methylcrotonoyl-CoA + a reduced electron-transfer flavoprotein  (cytosol)
   Genes: (E_crouaniorum_2c_M_contig6_15600_1) or (E_crouaniorum_2c_M_contig9_17676_1)

Genes: E_crouaniorum_2c_M_contig24_7413_1, E_crouaniorum_2c_M_contig6_15600_1, E_crouaniorum_2c_M_contig9_17676_1, E_crouaniorum_2c_M_contig67_16073_1, E_crouaniorum_2c_M_contig67_16074_1, E_crouaniorum_2c_M_contig4_11598_1, E_crouaniorum_2c_M_contig1_549_1, E_crouaniorum_2c_M_contig1_555_1, E_crouaniorum_2c_M_contig1_550_1, E_crouaniorum_2c_M_contig12_2087_1, E_crouaniorum_2c_M_contig25_7518_1, E_crouaniorum_2c_M_contig22_6655_1, E_crouaniorum_2c_M_contig35_10744_1, E_crouaniorum_2c_M_contig6_15297_1, E_crouaniorum_2c_M_contig37_11113_1, E_crouaniorum_2c_M_contig45_13059_1